# Protein biosynthesis > translation elongation > eEF2 mRNA-translocation factor activity > regulatory eEF2 diphthamide-modification > diphthamide biosynthesis chaperone (DPH3)

Organism: Trifolium pratense
Source: MapMan bin assignment (PLAZA 5.0)

Genes assigned to this bin (2):
- TPR.G25335
- TPR.G10237

Identifier: 17.5.2.2.3
Parent bin: Protein biosynthesis > translation elongation > eEF2 mRNA-translocation factor activity > regulatory eEF2 diphthamide-modification
